Organism: Halanaerobium hydrogeniformans. Proteins placed by automatic annotation (unreviewed entries).

Sub-pathway: glycine from L-serine
Step 1 of 1: glycine hydroxymethyltransferase (EC 2.1.2.1). Genes: glyA (Halsa_0831, E4RN61)
  (6R)-5,10-methylene-5,6,7,8-tetrahydrofolate + glycine + H2O = (6S)-5,6,7,8-tetrahydrofolate + L-serine [RHEA:15481]

Pathway: glycine biosynthesis (amino-acid biosynthesis) in Halanaerobium hydrogeniformans.
